LOC103336544 targets
Prunus mume, PlantRegMap

Method: promoter scan with the factor's binding motif, no further support

Genes with the motif in their promoter (247):
LOC103318809, LOC103318944, LOC103318974, LOC103319212, LOC103319219, LOC103319225, LOC103319594, LOC103319738, LOC103319841, LOC103319967, LOC103320142, LOC103320206, LOC103320248, LOC103320306, LOC103320396, LOC103320509, LOC103320586, LOC103320587, LOC103320660, LOC103320669, LOC103320776, LOC103320831, LOC103320836, LOC103320880, LOC103320895,
LOC103320961, LOC103321018, LOC103321110, LOC103321111, LOC103321236, LOC103321294, LOC103321409, LOC103321427, LOC103321536, LOC103321614, LOC103321682, LOC103322211, LOC103322277, LOC103322657, LOC103322833, LOC103323003, LOC103323005, LOC103323027, LOC103323116, LOC103323197, LOC103323313, LOC103323486, LOC103323946, LOC103324034, LOC103324127,
LOC103324150, LOC103324321, LOC103324394, LOC103324395, LOC103324432, LOC103324435, LOC103324439, LOC103324456, LOC103324475, LOC103324495, LOC103324513, LOC103324538, LOC103324607, LOC103324724, LOC103324830, LOC103324903, LOC103325190, LOC103325256, LOC103325290, LOC103325718, LOC103325983, LOC103326086, LOC103326126, LOC103326298, LOC103326332,
LOC103326337, LOC103326363, LOC103326481, LOC103326790, LOC103326791, LOC103326808, LOC103326809, LOC103326892, LOC103326925, LOC103326958, LOC103326959, LOC103326999, LOC103327260, LOC103327697, LOC103327773, LOC103327826, LOC103328023, LOC103328045, LOC103328056, LOC103328203, LOC103328204, LOC103328209, LOC103328247, LOC103328258, LOC103328376,
LOC103328483, LOC103328544, LOC103328713, LOC103328787, LOC103328835, LOC103329009, LOC103329053, LOC103329165, LOC103329231, LOC103329501, LOC103329650, LOC103329725, LOC103329762, LOC103329814, LOC103329824, LOC103330137, LOC103330210, LOC103330211, LOC103330424, LOC103330426, LOC103330482, LOC103330486, LOC103330656, LOC103330771, LOC103330777,
LOC103330880, LOC103331738, LOC103332076, LOC103332091, LOC103332250, LOC103332347, LOC103332402, LOC103332486, LOC103332610, LOC103332654, LOC103332895, LOC103333193, LOC103333414, LOC103333451, LOC103333647, LOC103333815, LOC103333932, LOC103334019, LOC103334212, LOC103334414, LOC103334450, LOC103334592, LOC103334694, LOC103334734, LOC103335243,
LOC103335276, LOC103335420, LOC103335433, LOC103335566, LOC103335654, LOC103335664, LOC103335787, LOC103335804, LOC103335911, LOC103336156, LOC103336241, LOC103336273, LOC103336324, LOC103336885, LOC103336912, LOC103336931, LOC103337102, LOC103337128, LOC103337149, LOC103337275, LOC103337519, LOC103337610, LOC103337907, LOC103337938, LOC103338153,
LOC103338265, LOC103338296, LOC103338477, LOC103338642, LOC103338645, LOC103338719, LOC103338747, LOC103338814, LOC103338998, LOC103339016, LOC103339125, LOC103339376, LOC103339576, LOC103339597, LOC103340145, LOC103340199, LOC103340200, LOC103340336, LOC103340360, LOC103340365, LOC103340419, LOC103340511, LOC103340635, LOC103340747, LOC103340822,
LOC103340961, LOC103341015, LOC103341016, LOC103341059, LOC103341191, LOC103341208, LOC103341217, LOC103341221, LOC103341239, LOC103341435, LOC103341554, LOC103341679, LOC103341790, LOC103341835, LOC103341876, LOC103342230, LOC103342422, LOC103342764, LOC103342798, LOC103342800, LOC103342801, LOC103342872, LOC103342937, LOC103342971, LOC103343118,
LOC103343456, LOC103343497, LOC103343503, LOC103344002, LOC103344028, LOC103344329, LOC103344544, LOC103344602, LOC103344701, LOC107880347, LOC107880462, LOC107880465, LOC107880712, LOC107880920, LOC107880971, LOC107881017, LOC107881102, LOC107881585, LOC107881889, TRNAG-GCC, TRNAK-UUU, TRNAT-UGU
